Organism: Bos taurus

Inferred computationally, by protein orthology, from the curated human pathway; names of forms and residue numbers follow that pathway's proteins.

Steps:

Step 1: TP53 forms homotetramers
4 TP53 -> TP53 Tetramer
Takes place in: nucleoplasm
Where:
  TP53 Tetramer = complex of 4 TP53
References, PMID: 7859740, 7878469, 7891710, 7813439
Leads on, in another pathway, to: p-PKR dimer phosphorylates TP53 tetramer; CDK2 phosphorylates TP53; AURKA phosphorylates TP53; TP53 binds HIPK1; EHMT1:EHMT2 dimethylates TP53; BANP binds TP53; TAF1 phosphorylates TP53; TP53 binds STK11 and NUAK1; TP53RK phosphorylates TP53; RUNX3 binds TP53; ATR phosphorylates TP53; ATM phosphorylates TP53 at S15; CDK5 phosphorylates TP53; MAPKAPK5 phosphorylates TP53; AMPK phosphorylates TP53

Participating genes (1): TP53

Name of the pathway: Regulation of TP53 Expression
Reactome R-BTA-6804754

Part of: Regulation of TP53 Expression and Degradation

References, PMID: 7859740, 17264218, 7878469